A KEGG organism pathway
Organism: Chryseoglobus sp. 28M-23 (Prokaryotes > Bacteria > Actinomycetota > Microcella)
Derived from the reference map by orthology, which does not show that the pathway is active here.
Only part of this genome's gene assignments is listed here.

## Reaction sequence 1 (genes listed for only part of it)
Step 1: Phosphoenolpyruvate + D-Erythrose 4-phosphate => 2-Dehydro-3-deoxy-D-arabino-heptonate 7-phosphate. Phosphoenolpyruvate + D-Erythrose 4-phosphate + H2O <=> 2-Dehydro-3-deoxy-D-arabino-heptonate 7-phosphate + Orthophosphate (R01826, EC 2.5.1.54). Catalysed by 3-deoxy-7-phosphoheptulonate synthase: IE160_06930.
Step 2: 2-Dehydro-3-deoxy-D-arabino-heptonate 7-phosphate => 3-Dehydroquinate. 2-Dehydro-3-deoxy-D-arabino-heptonate 7-phosphate <=> 3-Dehydroquinate + Orthophosphate (R03083, EC 4.2.3.4). Catalysed by 3-dehydroquinate synthase: IE160_06025.
Step 3: 3-Dehydroquinate <=> 3-Dehydroshikimate. 3-Dehydroquinate <=> 3-Dehydroshikimate + H2O (R03084, EC 4.2.1.10). Catalysed by 3-dehydroquinate dehydratase II: aroQ (IE160_06030).
Step 4: 3-Dehydroshikimate <=> Shikimate. Reaction R02413.
Step 5: Shikimate => Shikimate 3-phosphate. ATP + Shikimate <=> ADP + Shikimate 3-phosphate (R02412, EC 2.7.1.71). Catalysed by shikimate kinase: IE160_06020.
Step 6: Shikimate 3-phosphate <=> 5-O-(1-Carboxyvinyl)-3-phosphoshikimate. Phosphoenolpyruvate + Shikimate 3-phosphate <=> Orthophosphate + 5-O-(1-Carboxyvinyl)-3-phosphoshikimate (R03460, EC 2.5.1.19). Catalysed by 3-phosphoshikimate 1-carboxyvinyltransferase: aroA (IE160_04215).
Step 7: 5-O-(1-Carboxyvinyl)-3-phosphoshikimate => Chorismate. 5-O-(1-Carboxyvinyl)-3-phosphoshikimate <=> Chorismate + Orthophosphate (R01714, EC 4.2.3.5). Catalysed by chorismate synthase: aroC (IE160_06015).

## Reaction sequence 2
Step 1: Chorismate => Anthranilate. Chorismate + Ammonia <=> Anthranilate + Pyruvate + H2O (R00985, EC 4.1.3.27). Catalysed by anthranilate synthase component I: IE160_06185. Alternatively: Chorismate + L-Glutamine <=> Anthranilate + Pyruvate + L-Glutamate (R00986, EC 4.1.3.27). Catalysed by anthranilate synthase component I: IE160_06185.
Step 2: Anthranilate <=> N-(5-Phospho-D-ribosyl)anthranilate. N-(5-Phospho-D-ribosyl)anthranilate + Diphosphate <=> Anthranilate + 5-Phospho-alpha-D-ribose 1-diphosphate (R01073, EC 2.4.2.18). Catalysed by anthranilate phosphoribosyltransferase: trpD (IE160_06725).
Step 3: N-(5-Phospho-D-ribosyl)anthranilate <=> 1-(2-Carboxyphenylamino)-1-deoxy-D-ribulose 5-phosphate (R03509, EC 5.3.1.24). Catalysed by phosphoribosyl isomerase A: priA (IE160_07695).
Step 4: 1-(2-Carboxyphenylamino)-1-deoxy-D-ribulose 5-phosphate <=> Indoleglycerol phosphate. 1-(2-Carboxyphenylamino)-1-deoxy-D-ribulose 5-phosphate <=> Indoleglycerol phosphate + CO2 + H2O (R03508, EC 4.1.1.48). Catalysed by indole-3-glycerol phosphate synthase: trpC (IE160_06200).
Step 5: Indoleglycerol phosphate <=> L-Tryptophan. L-Serine + Indoleglycerol phosphate <=> L-Tryptophan + D-Glyceraldehyde 3-phosphate + H2O (R02722, EC 4.2.1.20). Catalysed by tryptophan synthase alpha chain: IE160_06210; tryptophan synthase beta chain: trpB (IE160_06205).

## Reaction sequence 3
Step 1: Chorismate <=> Prephenate (R01715, EC 5.4.99.5). Catalysed by chorismate mutase: IE160_11905.
Step 2: Prephenate => Phenylpyruvate. Prephenate <=> Phenylpyruvate + H2O + CO2 (R01373, EC 4.2.1.51). Catalysed by prephenate dehydratase: pheA (IE160_00655).
Step 3: Phenylpyruvate <=> L-Phenylalanine. L-Phenylalanine + 2-Oxoglutarate <=> Phenylpyruvate + L-Glutamate (R00694, EC 2.6.1.1, 2.6.1.9). Catalysed by aspartate aminotransferase: IE160_10975; histidinol-phosphate aminotransferase: IE160_07710, IE160_12285.

## Reaction sequence 4
Step 1: Chorismate <=> Prephenate. Reaction R01715 (IE160_11905), as in step 1 of reaction sequence 3.
Step 2: Prephenate <=> 3-(4-Hydroxyphenyl)pyruvate. Prephenate + NAD+ <=> 3-(4-Hydroxyphenyl)pyruvate + CO2 + NADH + H+ (R01728, EC 1.3.1.12). Catalysed by prephenate dehydrogenase: IE160_07490.
Step 3: 3-(4-Hydroxyphenyl)pyruvate <=> L-Tyrosine. L-Tyrosine + 2-Oxoglutarate <=> 3-(4-Hydroxyphenyl)pyruvate + L-Glutamate (R00734, EC 2.6.1.1, 2.6.1.9). Catalysed by aspartate aminotransferase: IE160_10975; histidinol-phosphate aminotransferase: IE160_07710, IE160_12285.

## Further reactions
- L-Arogenate => L-Phenylalanine. L-Arogenate <=> L-Phenylalanine + H2O + CO2 (R00691, EC 4.2.1.51). Catalysed by prephenate dehydratase: pheA.
- Indoleglycerol phosphate <=> Indole. Indoleglycerol phosphate <=> Indole + D-Glyceraldehyde 3-phosphate (R02340, EC 4.2.1.20). Catalysed by tryptophan synthase alpha chain: IE160_06210; tryptophan synthase beta chain: trpB.
- Indole => L-Tryptophan. L-Serine + Indole <=> L-Tryptophan + H2O (R00674, EC 4.2.1.20). Catalysed by tryptophan synthase alpha chain: IE160_06210; tryptophan synthase beta chain: trpB.

Name of this pathway: Phenylalanine, tyrosine and tryptophan biosynthesis - Chryseoglobus sp. 28M-23
KEGG pathway chre00400
Class: Metabolism > Amino acid metabolism
